Gut microbiome atlas model msp_1460: Peptidoglycan biosynthesis
Organism: Clostridia bacterium CIM:MAG 611 (metagenomic species pangenome msp_1460)
8 reactions.
The model file names no subsystems; reactions are grouped by the subsystem or pathway that their identifiers have in BiGG, VMH, KEGG or MetaCyc, so a group may be only a fragment of its pathway.

1. UDP-N-acetylmuramoyl-L-alanyl-D-glutamyl-L-lysine:alanyl-D-alanine, EC 6.3.2.10
   ATP + Ala-Ala + UDP-N-acetylmuramoyl-L-alanyl-D-glutamyl-L-lysine -> ADP + Phosphate + H+ + UDP-N-acetylmuramoyl-L-alanyl-D-glutamyl-L-lysyl-D-alanyl-D-alanine  (cytosol)

2. UDP-N-acetylmuramoyl-L-alanyl-D-glutamyl-L-lysine:alanyl-D-alanine, EC 6.3.2.10
   ATP + Ala-Ala + UDP-N-acetylmuramoyl-L-alanyl-gamma-D-glutamyl-L-lysine -> ADP + Phosphate + H+ + UDPMurAc(oyl-L-Ala-D-gamma-Glu-L-Lys-D-Ala-D-Ala)  (cytosol)

3. UDPMurAc(oyl-L-Ala-D-gamma-Glu-L-Lys-D-Ala-D-Ala):undecaprenyl-, EC 2.7.8.13
   Undecaprenylphosphate + UDPMurAc(oyl-L-Ala-D-gamma-Glu-L-Lys-D-Ala-D-Ala) <-> UMP + MurAc(oyl-L-Ala-D-gamma-Glu-L-Lys-D-Ala-D-Ala)-diphospho- undecaprenol  (cytosol)

4. UDPMurAc(oyl-L-Ala-D-gamma-Glu-L-Lys-D-Ala-D-Ala):undecaprenyl-, EC 2.7.8.13
   Undecaprenylphosphate + UDP-N-acetylmuramoyl-L-alanyl-D-glutamyl-6-carboxy-L-lysyl-D-alanyl- D-alanine <-> UMP + Undecaprenyl-diphospho-N-acetylmuramoyl-L-alanyl-D-glutamyl-meso-2-6-diaminopimeloyl-D-alanyl-D-alanine  (cytosol)

5. UDP-N-acetylglucosamine-N-acetylmuramyl-(pentapeptide)pyrophosphoryl-undecaprenol N-acetylglucosamine transferase, EC 2.4.1.227
   UDP-N-acetylglucosamine + Undecaprenyl-diphospho-N-acetylmuramoyl-L-alanyl-D-glutamyl-meso-2-6-diaminopimeloyl-D-alanyl-D-alanine <-> UDP + Undecaprenyl-diphospho-N-acetylmuramoyl--N-acetylglucosamine-L-ala-D-glu-meso-2-6-diaminopimeloyl-D-ala-D-ala  (cytosol)

6. UDP-N-acetylglucosamine-N-acetylmuramyl-(pentapeptide)pyrophosphoryl-undecaprenol N-acetylglucosamine transferase, EC 2.4.1.227
   UDP-N-acetylglucosamine + MurAc(oyl-L-Ala-D-gamma-Glu-L-Lys-D-Ala-D-Ala)-diphospho- undecaprenol <-> UDP + Undecaprenyl-diphospho-N-acetylmuramoyl-(N-acetylglucosamine)-L-alanyl-gamma-D-glutamyl-L-lysyl-D-alanyl-D-alanine  (cytosol)

7. Undecaprenyl-diphospho-N-acetylmuramoyl-(N-acetylglucosamine)-, EC 6.3.1.2
   ATP + NH3 + Undecaprenyl-diphospho-N-acetylmuramoyl-(N-acetylglucosamine)-L-alanyl-gamma-D-glutamyl-L-lysyl-D-alanyl-D-alanine -> ADP + Phosphate + H+ + Undecaprenyl-diphospho-N-acetylmuramoyl-(N-acetylglucosamine)-L-alanyl-D-isoglutaminyl-L-lysyl-D-alanyl-D-alanine  (cytosol)

8. Undecaprenyl-diphosphate phosphohydrolase, EC 3.6.1.27
   H2O + Bactoprenyl diphosphate -> Phosphate + H+ + Undecaprenylphosphate  (cytosol)